DTTP biosynthesis in Stackebrandtia nassauensis DSM 44728

Class: Pyrimidine metabolism. Proteins placed by automatic annotation (unreviewed entries).

Member: thymidylate synthase (FAD) (EC 2.1.1.148). Genes: thyX (Snas_4274, D3Q2J0)
  dUMP + (6R)-5,10-methylene-5,6,7,8-tetrahydrofolate + NADPH + H(+) = dTMP + (6S)-5,6,7,8-tetrahydrofolate + NADP(+) [RHEA:29043]
